Cellular respiration > oxidative phosphorylation > NADH dehydrogenase complex > module N (electron input)
Amborella trichopoda, MapMan bin assignment (PLAZA 5.0)

Identifier: 2.4.1.1
Parent bin: Cellular respiration > oxidative phosphorylation > NADH dehydrogenase complex
Child terms with annotated genes: Cellular respiration > oxidative phosphorylation > NADH dehydrogenase complex > module N (electron input) > component NQO1 (2); Cellular respiration > oxidative phosphorylation > NADH dehydrogenase complex > module N (electron input) > component NQO2 (1); Cellular respiration > oxidative phosphorylation > NADH dehydrogenase complex > module N (electron input) > component NQO3 (1)

Cellular respiration > oxidative phosphorylation > NADH dehydrogenase complex > module N (electron input) > component NQO1 (2):
ATR0665G595, ATR0564G372

Cellular respiration > oxidative phosphorylation > NADH dehydrogenase complex > module N (electron input) > component NQO2 (1):
ATR0665G648

Cellular respiration > oxidative phosphorylation > NADH dehydrogenase complex > module N (electron input) > component NQO3 (1):
ATR0118G003
